# Protein modification > phosphorylation > TKL protein kinase superfamily > receptor-like protein kinase (RLCK-XIII)

Organism: Oryza alta
Source: MapMan bin assignment (PLAZA 5.0)

Genes assigned to this bin (9):
- GWHGAZTO000088
- GWHGAZTO009383
- GWHGAZTO016177
- GWHGAZTO021756
- GWHGAZTO030705
- GWHGAZTO061698
- GWHGAZTO067958
- GWHGAZTO071449
- GWHGAZTO080350

Identifier: 18.4.1.43
Parent bin: Protein modification > phosphorylation > TKL protein kinase superfamily
